Exchange and demand reactions in Enterobacter wuhouensis
Subsystem of 2529381.3 (emmamglass/ProbioticsAndWomensHealth), a genome-scale metabolic model of Enterobacter wuhouensis. It holds 47 reactions.

Boundary reactions, extracellular, both ways: Citrate; PAN; Ca2+; Thiamin; Riboflavin; L-Tyrosine; Folate; Citrulline; BIOT; Pyridoxol; Fe2+; Mg; L-Valine; Adenosine; K+; Phosphate; L-Methionine; Cl-; L-Tryptophan; Oxaloacetate; Nicotinamide; Choline; Co2+; Deoxycytidine; Mn2+; Na+; L-Leucine; Malonate; L-Histidine; L-Phenylalanine; H+; H2O; L-Alanine; L-Arginine; L-Asparagine; L-Aspartate; L-Cysteine; L-Glutamine; L-Glutamate; Glycine; L-Isoleucine; L-Lysine; L-Proline; L-Serine; L-Threonine; D-Glucose.
Boundary reactions, cytosol, leaves the system: Biomass.